2769485.3 (emmamglass/ProbioticsAndWomensHealth): Thiamine metabolism
Organism: Parvimonas parva
5 reactions and 6 genes.
The model file names no subsystems; reactions are grouped by the subsystem or pathway that their identifiers have in BiGG, VMH, KEGG or MetaCyc, so a group may be only a fragment of its pathway.
Identifiers like jeo:JMA_36340 are KEGG genes, often of other species, which seem to stand in for this genome's matching genes.

- (2R,5Z)-4-methyl-5-[2-(phosphonatooxy)ethylidene]-2,5-dihydro-1,3-thiazole-2-carboxylate → 2-(2-Carboxy-4-methylthiazol-5-yl)ethyl phosphate in the cytosol. 2-(2-carboxy-4-methylthiazol-5-yl)ethyl phosphate isomerase (EC 5.3.99.10), encoded by jeo:JMA_36340.
- Thiamine phosphate + ADP → Thiamin + ATP in the cytosol. ATP:thiamine phosphotransferase (EC 2.7.1.89), encoded by awd:AWOD_I_1132.
- ATP + Thiamin ⇌ AMP + TPP + H+ in the cytosol. Thiamine Pyrophosphokinase (EC 2.7.6.2), encoded by pmic:NW74_05350.
- H2O + TPP ⇌ Phosphate + H+ + Thiamine phosphate in the cytosol. Thiamin Diphosphate Phosphohydrolase (EC 3.6.1.15), encoded by pmic:NW74_05490 or trq:TRQ2_0909 or psuu:Psuf_007680.
- H2O + Thiamine phosphate → Phosphate + H+ + Thiamin in the cytosol. Rxnqt-4191.D (EC 3.1.3.-, 3.1.3.100, 3.1.3.2), encoded by pmic:NW74_05490 or psuu:Psuf_007680.

Genes: awd:AWOD_I_1132, pmic:NW74_05490, psuu:Psuf_007680, trq:TRQ2_0909, pmic:NW74_05350, jeo:JMA_36340